Phospholipid metabolism in Marinomonas posidonica IVIA-Po-181

Class: Lipid metabolism. Proteins placed by automatic annotation (unreviewed entries).

Member: phosphate acyltransferase (EC 2.3.1.274). Genes: plsX (Mar181_1857, F6D188)
  a fatty acyl-[ACP] + phosphate = an acyl phosphate + holo-[ACP] [RHEA:42292]
